Organism: Thermosynechococcus vestitus BP-1. Proteins placed by automatic annotation (unreviewed entries).

Sub-pathway: L-homoserine from L-aspartate
Step 1 of 3: aspartate kinase (EC 2.7.2.4). Genes: tlr1833 (Q8DHW0)
  L-aspartate + ATP = 4-phospho-L-aspartate + ADP [RHEA:23776]
Step 2 of 3: aspartate-semialdehyde dehydrogenase (EC 1.2.1.11). Genes: asd (Q8DMP2)
  L-aspartate 4-semialdehyde + phosphate + NADP(+) = 4-phospho-L-aspartate + NADPH + H(+) [RHEA:24284]
Step 3 of 3: homoserine dehydrogenase (EC 1.1.1.3). Genes: thrA (Q8DM46)
  L-homoserine + NADP(+) = L-aspartate 4-semialdehyde + NADPH + H(+) [RHEA:15761]

Sub-pathway: L-methionine from L-homocysteine (MetH route)
Step 1 of 1: methionine synthase (EC 2.1.1.13). Genes: metH (Q8DK43)
  (6S)-5-methyl-5,6,7,8-tetrahydrofolate + L-homocysteine = (6S)-5,6,7,8-tetrahydrofolate + L-methionine [RHEA:11172]

Pathway: L-methionine biosynthesis via de novo pathway (amino-acid biosynthesis) in Thermosynechococcus vestitus BP-1.
